Ectoine biosynthesis in Actinomadura craniellae

Class: Amine and polyamine biosynthesis. Proteins placed by automatic annotation (unreviewed entries).

Sub-pathway: L-ectoine from L-aspartate 4-semialdehyde
Step 1 of 3: diaminobutyrate--2-oxoglutarate transaminase (EC 2.6.1.76). Genes: ectB (DPM19_14440, A0A365H709)
  L-2,4-diaminobutanoate + 2-oxoglutarate = L-aspartate 4-semialdehyde + L-glutamate [RHEA:11160]
Step 2 of 3: diaminobutyrate acetyltransferase (EC 2.3.1.178). Genes: ectA (DPM19_14435, A0A365H780)
  L-2,4-diaminobutanoate + acetyl-CoA = (2S)-4-acetamido-2-aminobutanoate + CoA + H(+) [RHEA:16901]
Step 3 of 3: ectoine synthase (EC 4.2.1.108). Genes: ectC (DPM19_14445, A0A365H745)
  (2S)-4-acetamido-2-aminobutanoate = L-ectoine + H2O [RHEA:17281]
